Phospholipid biosynthesis in Vescimonas fastidiosa MM35

Genome GCF_018326305.1 (Clostridia); 5 of 8 orthologous groups present.

- PlsC, 1-acyl-sn-glycerol-3-phosphate acyltransferase (COG0204; EC 2.3.1.51): KI236_RS02420 (WP_212818973.1, 424 aa), KI236_RS02585 (WP_212819030.1, 201 aa), KI236_RS04005 (WP_212819537.1, 186 aa)
- CdsA, CDP-diglyceride synthetase (COG0575; EC 2.7.7.41): KI236_RS00940 (WP_212818550.1, 278 aa), KI236_RS04000 (WP_267873559.1, 265 aa)
- Cls, Phosphatidylserine/phosphatidylglycerophosphate/cardiolipin synthase (COG1502; EC 2.7.8.8): KI236_RS00985 (WP_212818564.1, 507 aa), KI236_RS03945 (WP_022177412.1, 460 aa), KI236_RS04725 (WP_212819740.1, 514 aa), KI236_RS10090 (WP_212821627.1, 373 aa)
- PgsA, Phosphatidylglycerophosphate synthase (COG0558; EC 2.7.8.5): KI236_RS04015 (WP_022177399.1, 184 aa), KI236_RS09735 (WP_212822014.1, 173 aa)
- PgpB, Membrane-associated phospholipid phosphatase (COG0671; EC 3.1.3.27): KI236_RS06020 (WP_212820197.1, 186 aa)
Not found in this genome: PlsB (COG2937), Psd (COG0688), PgpA (COG1267)
